A KEGG organism pathway
Organism: Psychroserpens ponticola (Prokaryotes > Bacteria > Bacteroidota > Psychroserpens)
Genes are placed on KEGG's reference pathway by orthology. The organism may not use every step.

Reactions
  2-Oxo-3-hydroxy-4-phosphobutanoate <=> O-Phospho-4-hydroxy-L-threonine. O-Phospho-4-hydroxy-L-threonine + 2-Oxoglutarate <=> 2-Oxo-3-hydroxy-4-phosphobutanoate + L-Glutamate (R05085, EC 2.6.1.52). Catalysed by phosphoserine aminotransferase: serC (MUN68_007240).
  3-Amino-2-oxopropyl phosphate => Pyridoxine phosphate. 3-Amino-2-oxopropyl phosphate + 1-Deoxy-D-xylulose 5-phosphate <=> Pyridoxine phosphate + Orthophosphate + 2 H2O (R05838, EC 2.6.99.2). Catalysed by pyridoxine 5-phosphate synthase: MUN68_000985.
  Pyridoxine phosphate => Pyridoxal phosphate. Pyridoxine phosphate + Oxygen <=> Hydrogen peroxide + Pyridoxal phosphate (R00278, EC 1.4.3.5). Catalysed by pyridoxamine 5'-phosphate oxidase: pdxH (MUN68_006080).
  O-Phospho-4-hydroxy-L-threonine => 4-Hydroxy-L-threonine. O-Phospho-4-hydroxy-L-threonine + H2O <=> 4-Hydroxy-L-threonine + Orthophosphate (R05086, EC 4.2.3.1). Catalysed by threonine synthase: thrC (MUN68_009945).
  Pyridoxine <=> Pyridoxal. Pyridoxine + Oxygen <=> Pyridoxal + Hydrogen peroxide (R01711, EC 1.4.3.5). Catalysed by pyridoxamine 5'-phosphate oxidase: pdxH.
  Pyridoxamine phosphate => Pyridoxal phosphate. Pyridoxamine phosphate + H2O + Oxygen <=> Pyridoxal phosphate + Ammonia + Hydrogen peroxide (R00277, EC 1.4.3.5). Catalysed by pyridoxamine 5'-phosphate oxidase: pdxH.
  Pyridoxamine <=> Pyridoxal. Pyridoxamine + H2O + Oxygen <=> Pyridoxal + Ammonia + Hydrogen peroxide (R01710, EC 1.4.3.5). Catalysed by pyridoxamine 5'-phosphate oxidase: pdxH.

The pathway described above: Vitamin B6 metabolism - Psychroserpens ponticola
KEGG pathway ppon00750
Class: Metabolism > Metabolism of cofactors and vitamins
